AMP biosynthesis via salvage pathway in Oryzias javanicus

Class: Purine metabolism. Proteins placed by automatic annotation (unreviewed entries).

Sub-pathway: AMP from adenine
Step 1 of 1: adenine phosphoribosyltransferase (EC 2.4.2.7). Genes: OJAV_G00020230 (A0A3S2N556)
  AMP + diphosphate = 5-phospho-alpha-D-ribose 1-diphosphate + adenine [RHEA:16609]

Sub-pathway: AMP from adenosine
Step 1 of 1: adenosine kinase (EC 2.7.1.20). Genes: OJAV_G00191060 (A0A437CBE5)
  adenosine + ATP = AMP + ADP + H(+) [RHEA:20824]
